Organism: Hyphomonas neptunium ATCC 15444. Proteins placed by automatic annotation (unreviewed entries).

Member: dTDP-4-dehydrorhamnose 3,5-epimerase (EC 5.1.3.13). Genes: rfbC (HNE_0779, Q0C436)
  dTDP-4-dehydro-6-deoxy-alpha-D-glucose = dTDP-4-dehydro-beta-L-rhamnose [RHEA:16969]
Member: dTDP-4-dehydrorhamnose reductase (EC 1.1.1.133). Genes: rfbD (HNE_0780, Q0C435)
  dTDP-beta-L-rhamnose + NADP(+) = dTDP-4-dehydro-beta-L-rhamnose + NADPH + H(+) [RHEA:21796]

Pathway: dTDP-L-rhamnose biosynthesis (carbohydrate biosynthesis) in Hyphomonas neptunium ATCC 15444.
